Glycosylphosphatidylinositol-anchor biosynthesis in Vespula germanica

Class: Glycolipid biosynthesis. Proteins placed by automatic annotation (unreviewed entries).

Other members. Genes: HZH68_016815 (A0A834J171), HZH68_016275 (A0A834J2F5), HZH68_013983 (A0A834JCA3), HZH68_013997 (A0A834JCW6), HZH68_009284 (A0A834JYE2), HZH68_007639 (A0A834KBI2), HZH68_006788 (A0A834KFQ8), HZH68_017047 (A0A834MMN1), HZH68_013236 (A0A834MWD7), HZH68_010573 (A0A834N3L3), HZH68_009932 (A0A834N4F0), HZH68_005661 (A0A834NEH7), HZH68_002039 (A0A834NKK3), HZH68_003240 (A0A834NNY3)
